Biotin biosynthesis in Acidipila rosea

Class: Cofactor biosynthesis. Proteins placed by automatic annotation (unreviewed entries).

Member: 8-amino-7-oxononanoate synthase (EC 2.3.1.47). Genes: C7378_3211 (A0A4R1KZ34)
  6-carboxyhexanoyl-[ACP] + L-alanine + H(+) = (8S)-8-amino-7-oxononanoate + holo-[ACP] + CO2 [RHEA:42288]
